Tyrosine, Tryptophan, and Phenylalanine Metabolism in Neptunomonas antarctica S3 22
Subsystem of EMBL GEMs Neptunomonas antarctica S3 22, a genome-scale metabolic model of Neptunomonas antarctica S3 22. It holds 19 reactions and 29 genes.
The model file names no subsystems; reactions are grouped by the subsystem or pathway that their identifiers have in BiGG, VMH, KEGG or MetaCyc, so a group may be only a fragment of its pathway.

1. 3-deoxy-D-arabino-heptulosonate 7-phosphate synthetase (DDPA), EC 2.5.1.54
   D-Erythrose 4-phosphate + H2O + Phosphoenolpyruvate -> 2-Dehydro-3-deoxy-D-arabino-heptonate 7-phosphate + Phosphate  (cytosol)
   Genes: WP_054340147.1 or WP_054341987.1

2. 3-dehydroquinate synthase (DHQS), EC 4.2.3.4
   2-Dehydro-3-deoxy-D-arabino-heptonate 7-phosphate -> 3-Dehydroquinate + Phosphate  (cytosol)
   Genes: WP_054342719.1

3. 3-dehydroquinate dehydratase, irreversible (DHQTi), EC 4.2.1.10
   3-Dehydroquinate -> 3-Dehydroshikimate + H2O  (cytosol)
   Genes: WP_054340800.1

4. Shikimate dehydrogenase (SHK3Dr), EC 1.1.1.282
   3-Dehydroshikimate + H+ + NADPH <-> NADP+ + Shikimate  (cytosol)
   Genes: WP_054339759.1

5. Shikimate kinase (SHKK), EC 2.7.1.71
   ATP + Shikimate -> ADP + H+ + Shikimate 5-phosphate  (cytosol)
   Genes: WP_054342718.1

6. 3-phosphoshikimate 1-carboxyvinyltransferase (PSCVT), EC 2.5.1.19
   Phosphoenolpyruvate + Shikimate 5-phosphate <-> 5-O-(1-Carboxyvinyl)-3-phosphoshikimate + Phosphate  (cytosol)
   Genes: WP_054340057.1 or WP_054343323.1

7. Chorismate synthase (CHORS), EC 4.2.3.5
   5-O-(1-Carboxyvinyl)-3-phosphoshikimate -> Chorismate + Phosphate  (cytosol)
   Genes: WP_054342372.1

8. Anthranilate synthase (ANS), EC 4.1.3.27
   Chorismate + L-Glutamine -> Anthranilate + L-Glutamate + H+ + Pyruvate  (cytosol)
   Genes: WP_054342909.1 or WP_054343278.1 or (WP_054342909.1 and WP_054343278.1)

9. Anthranilate phosphoribosyltransferase (ANPRT), EC 2.4.2.18
   Anthranilate + 5-Phospho-alpha-D-ribose 1-diphosphate -> Diphosphate + N-(5-Phospho-D-ribosyl)anthranilate  (cytosol)
   Genes: WP_054342909.1 or WP_054343190.1 or WP_054343278.1 or WP_082400132.1

10. Phosphoribosylanthranilate isomerase (irreversible) (PRAIi), EC 5.3.1.24
   N-(5-Phospho-D-ribosyl)anthranilate -> 1-(2-Carboxyphenylamino)-1-deoxy-D-ribulose 5-phosphate  (cytosol)
   Genes: WP_054342225.1

11. Indole-3-glycerol-phosphate synthase (IGPS), EC 4.1.1.48
   1-(2-Carboxyphenylamino)-1-deoxy-D-ribulose 5-phosphate + H+ -> C'-(3-Indolyl)-glycerol 3-phosphate + CO2 + H2O  (cytosol)
   Genes: WP_054343191.1

12. Tryptophan synthase (indoleglycerol phosphate) (TRPS1), EC 4.2.1.20
   C'-(3-Indolyl)-glycerol 3-phosphate + L-Serine -> Glyceraldehyde 3-phosphate + H2O + L-Tryptophan  (cytosol)
   Genes: WP_054340891.1 or (WP_054340891.1 and WP_054340892.1) or (WP_054342224.1 and WP_054342277.1)

13. Tryptophan synthase (indoleglycerol phosphate) (TRPS3), EC 4.2.1.20
   C'-(3-Indolyl)-glycerol 3-phosphate -> Glyceraldehyde 3-phosphate + Indole  (cytosol)
   Genes: WP_054340892.1 or WP_054342224.1

14. Tryptophan synthase (indole) (TRPS2), EC 4.2.1.20
   Indole + L-Serine -> H2O + L-Tryptophan  (cytosol)
   Genes: WP_054340891.1 or WP_054342277.1 or WP_054343454.1

15. Phenylalanine transaminase (PHETA1), EC 2.6.1.9
   2-Oxoglutarate + L-Phenylalanine <-> L-Glutamate + Phenylpyruvate  (cytosol)
   Genes: WP_054340288.1 or WP_054340947.1 or WP_054340965.1 or WP_054341217.1 or WP_054341736.1 or WP_054341908.1 or WP_054343458.1

16. Tyrosine transaminase (TYRTA), EC 2.6.1.1, 2.6.1.5, 2.6.1.57
   2-Oxoglutarate + L-Tyrosine <-> 3-(4-Hydroxyphenyl)pyruvate + L-Glutamate  (cytosol)
   Genes: WP_054340288.1 or WP_054340947.1 or WP_054340965.1 or WP_054341736.1 or WP_054343458.1

17. Chorismate mutase (CHORM), EC 5.4.99.5
   Chorismate -> Prephenate  (cytosol)
   Genes: WP_054340058.1

18. Prephenate dehydrogenase (PPND), EC 1.3.1.12
   NAD+ + Prephenate -> 3-(4-Hydroxyphenyl)pyruvate + CO2 + NADH  (cytosol)
   Genes: WP_054340057.1

19. Prephenate dehydratase (PPNDH), EC 4.2.1.91
   H+ + Prephenate -> CO2 + H2O + Phenylpyruvate  (cytosol)
   Genes: WP_054340058.1 or WP_054343377.1

Genes: WP_054342909.1, WP_054343190.1, WP_054343278.1, WP_082400132.1, WP_054340058.1, WP_054342372.1, WP_054340147.1, WP_054341987.1, WP_054342719.1, WP_054340800.1, WP_054343191.1, WP_054340288.1, WP_054340947.1, WP_054340965.1, WP_054341217.1, WP_054341736.1, WP_054341908.1, WP_054343458.1, WP_054340057.1, WP_054343377.1, WP_054342225.1, WP_054343323.1, WP_054339759.1, WP_054342718.1, WP_054340891.1, WP_054340892.1, WP_054342224.1, WP_054342277.1, WP_054343454.1